Alpha-ribazole biosynthesis in Nitratireductor aquibiodomus

Class: Nucleoside biosynthesis. Proteins placed by automatic annotation (unreviewed entries).

Sub-pathway: alpha-ribazole from 5,6-dimethylbenzimidazole
Step 1 of 2: nicotinate-nucleotide--dimethylbenzimidazole phosphoribosyltransferase (EC 2.4.2.21). Genes: cobT (SAMN05216452_4044, A0A1H4QDX0)
  5,6-dimethylbenzimidazole + nicotinate beta-D-ribonucleotide = alpha-ribazole 5'-phosphate + nicotinate + H(+) [RHEA:11196]
